Organism: Pandoraea eparura. Proteins placed by automatic annotation (unreviewed entries).

Sub-pathway: L-glutamate from L-proline
Step 2 of 2: L-glutamate gamma-semialdehyde dehydrogenase (EC 1.2.1.88); proline dehydrogenase (EC 1.5.5.2). Genes: putA (PEP31012_03068, A0A5E4W762)
  L-glutamate 5-semialdehyde + NAD(+) + H2O = L-glutamate + NADH + 2 H(+) [RHEA:30235]
  L-proline + a quinone = (S)-1-pyrroline-5-carboxylate + a quinol + H(+) [RHEA:23784]

Pathway: L-proline degradation into L-glutamate (amino-acid degradation) in Pandoraea eparura.
